A KEGG organism pathway
Organism: Bradyrhizobium daqingense (Prokaryotes > Bacteria > Alphaproteobacteria > Bradyrhizobium)
Derived from the reference map by orthology, which does not show that the pathway is active here.
Only part of this genome's gene assignments is listed here.

Reaction sequence 1
1. 3-Phospho-D-glycerate => 3-Phosphonooxypyruvate. 3-Phospho-D-glycerate + NAD+ <=> 3-Phosphonooxypyruvate + NADH + H+ (R01513, EC 1.1.1.95). Catalysed by D-3-phosphoglycerate dehydrogenase / 2-oxoglutarate reductase: serA (LPJ38_08375), serA (LPJ38_11000), LPJ38_12420, LPJ38_13430, LPJ38_14640, LPJ38_17620, LPJ38_18810.
2. 3-Phosphonooxypyruvate => O-Phospho-L-serine. O-Phospho-L-serine + 2-Oxoglutarate <=> 3-Phosphonooxypyruvate + L-Glutamate (R04173, EC 2.6.1.52). Catalysed by phosphoserine aminotransferase: LPJ38_10995.
3. O-Phospho-L-serine => L-Serine. O-Phospho-L-serine + H2O <=> L-Serine + Orthophosphate (R00582, EC 3.1.3.3). Catalysed by phosphoserine phosphatase: serB (LPJ38_14835).

Reaction sequence 2 (genes listed for only part of it)
1. Glycine => L-Serine. 5,10-Methylenetetrahydrofolate + Glycine + H2O <=> Tetrahydrofolate + L-Serine (R00945, EC 2.1.2.1). Catalysed by glycine hydroxymethyltransferase: LPJ38_27210.
2. L-Serine => Hydroxypyruvate. L-Serine + Glyoxylate <=> Hydroxypyruvate + Glycine (R00588, EC 2.6.1.45). Catalysed by alanine-glyoxylate transaminase / serine-glyoxylate transaminase / serine-pyruvate transaminase: LPJ38_05675, LPJ38_32100, LPJ38_32105.
3. Hydroxypyruvate => D-Glycerate. Reaction R01388.
4. D-Glycerate => 2-Phospho-D-glycerate. D-Glycerate + ATP <=> 2-Phospho-D-glycerate + ADP (R08572, EC 2.7.1.165). Catalysed by glycerate 2-kinase: LPJ38_00615.
5. 2-Phospho-D-glycerate <=> Phosphoenolpyruvate. 2-Phospho-D-glycerate <=> Phosphoenolpyruvate + H2O (R00658, EC 4.2.1.11). Catalysed by enolase 1/2/3: eno (LPJ38_25760).
6. Phosphoenolpyruvate => Oxaloacetate. Orthophosphate + Oxaloacetate <=> H2O + Phosphoenolpyruvate + CO2 (R00345, EC 4.1.1.31). Catalysed by phosphoenolpyruvate carboxylase: ppc (LPJ38_17810).
7. Oxaloacetate => (S)-Malate. (S)-Malate + NAD+ <=> Oxaloacetate + NADH + H+ (R00342, EC 1.1.1.37). Catalysed by malate dehydrogenase: mdh (LPJ38_05280).
8. (S)-Malate => L-Malyl-CoA. Reaction R01256.
9. L-Malyl-CoA => Glyoxylate. L-Malyl-CoA <=> Acetyl-CoA + Glyoxylate (R00473, EC 4.1.3.24). Catalysed by malyl-CoA/(S)-citramalyl-CoA lyase: LPJ38_11055.
10. Glyoxylate => Glycine. Reaction R00588 (LPJ38_05675, LPJ38_32100, LPJ38_32105), as in step 2 of reaction sequence 2.

Reaction sequence 3 (genes listed for only part of it)
1. Formaldehyde => Glycerone. Reaction R01440.
2. Glycerone => Glycerone phosphate. Reaction R01011.
3. Glycerone phosphate <=> D-Fructose 1,6-bisphosphate. D-Fructose 1,6-bisphosphate <=> Glycerone phosphate + D-Glyceraldehyde 3-phosphate (R01068, EC 4.1.2.13). Catalysed by fructose-bisphosphate aldolase, class I: LPJ38_37875; fructose-bisphosphate aldolase, class II: fba (LPJ38_15695), fba (LPJ38_37870).
4. D-Fructose 1,6-bisphosphate => D-Fructose 6-phosphate. D-Fructose 1,6-bisphosphate + H2O <=> D-Fructose 6-phosphate + Orthophosphate (R00762, EC 3.1.3.11). Catalysed by fructose-1,6-bisphosphatase I: LPJ38_15680; fructose-1,6-bisphosphatase II / sedoheptulose-1,7-bisphosphatase: glpX (LPJ38_23670).

Further reactions
  Acetate <=> Acetyl phosphate. ATP + Acetate <=> ADP + Acetyl phosphate (R00315, EC 2.7.2.1). Catalysed by acetate kinase: LPJ38_15370, LPJ38_20520.
  Acetyl phosphate <=> Acetyl-CoA. Acetyl-CoA + Orthophosphate <=> CoA + Acetyl phosphate (R00230, EC 2.3.1.8). Catalysed by phosphate acetyltransferase: LPJ38_20515.
  Acetate <=> Acetyl-CoA. ATP + Acetate + CoA <=> AMP + Diphosphate + Acetyl-CoA (R00235, EC 6.2.1.1). Catalysed by acetyl-CoA synthetase: acs (LPJ38_04675), LPJ38_11160, LPJ38_21905.
  (2R)-3-Sulfolactate => 3-Sulfopyruvate. (2R)-3-Sulfolactate + NAD+ <=> 3-Sulfopyruvate + NADH + H+ (R07136, EC 1.1.1.37). Catalysed by malate dehydrogenase: mdh.
  D-Fructose 6-phosphate => D-Fructose 1,6-bisphosphate. ATP + D-Fructose 6-phosphate <=> ADP + D-Fructose 1,6-bisphosphate (R00756, EC 2.7.1.11). Catalysed by 6-phosphofructokinase 2: LPJ38_29390.
  L-Serine => 5,10-Methylenetetrahydromethanopterin. L-Serine + 5,6,7,8-Tetrahydromethanopterin <=> 5,10-Methylenetetrahydromethanopterin + Glycine + H2O (R09099, EC 2.1.2.1). Catalysed by glycine hydroxymethyltransferase: LPJ38_27210.
  2-Phospho-D-glycerate <=> 3-Phospho-D-glycerate (R01518, EC 5.4.2.11). Catalysed by 2,3-bisphosphoglycerate-dependent phosphoglycerate mutase: LPJ38_04095.
  Formate => CO2. Formate + NAD+ <=> H+ + CO2 + NADH (R00519, EC 1.17.1.9). Catalysed by formate dehydrogenase major subunit: LPJ38_19625, fdhF (LPJ38_34635); formate dehydrogenase iron-sulfur subunit: fdh3B (LPJ38_19630); formate dehydrogenase subunit gamma: LPJ38_19635; formate dehydrogenase beta subunit: LPJ38_34640.
  Pyruvate => Phosphoenolpyruvate. ATP + Pyruvate + H2O <=> AMP + Phosphoenolpyruvate + Orthophosphate (R00199, EC 2.7.9.2). Catalysed by pyruvate, water dikinase: ppsA (LPJ38_29365).
  Formaldehyde <=> S-(Hydroxymethyl)glutathione. Glutathione + Formaldehyde <=> S-(Hydroxymethyl)glutathione (R06982, EC 4.4.1.22). Catalysed by S-(hydroxymethyl)glutathione synthase: gfa (LPJ38_32960).
  S-(Hydroxymethyl)glutathione => S-Formylglutathione. S-(Hydroxymethyl)glutathione + NAD+ <=> S-Formylglutathione + NADH + H+ (R06983, EC 1.1.1.284). Catalysed by S-(hydroxymethyl)glutathione dehydrogenase / alcohol dehydrogenase: LPJ38_00895, LPJ38_32955.
  S-Formylglutathione => Formate. S-Formylglutathione + H2O <=> Formate + Glutathione (R00527, EC 3.1.2.12). Catalysed by S-formylglutathione hydrolase: fghA (LPJ38_32795).

This pathway is Methane metabolism - Bradyrhizobium daqingense.
KEGG pathway bdg00680
Class: Metabolism > Energy metabolism

Modules complete in this genome
  Serine biosynthesis, glycerate-3P => serine (M00020)
